Cyanoamino acid metabolism - Pseudoleptotrichia goodfellowii
KEGG pathway lgo00460
Organism: Pseudoleptotrichia goodfellowii (Prokaryotes > Bacteria > Fusobacteriota > Pseudoleptotrichia)
Projected from a reference pathway through KEGG orthologs, so not all of it need apply to this organism.
Class: Metabolism > Metabolism of other amino acids

Reactions
* L-Aspartate => L-Asparagine. ATP + L-Aspartate + Ammonia <=> AMP + Diphosphate + L-Asparagine (R00483, EC 6.3.1.1). Catalysed by aspartate--ammonia ligase: asnA1 (JCM16774_1467).
* L-Asparagine => L-Aspartate. L-Asparagine + H2O <=> L-Aspartate + Ammonia (R00485, EC 3.5.1.1). Catalysed by L-asparaginase: JCM16774_1183.
* Glycine <=> L-Serine. 5,10-Methylenetetrahydrofolate + Glycine + H2O <=> Tetrahydrofolate + L-Serine (R00945, EC 2.1.2.1). Catalysed by glycine hydroxymethyltransferase: glyA (JCM16774_0802).
